Menaquinone biosynthesis in Amphritea opalescens

Class: Quinol/quinone metabolism. Proteins placed by automatic annotation (unreviewed entries).

Sub-pathway: menaquinol from 1,4-dihydroxy-2-naphthoate
Step 2 of 2: demethylmenaquinone methyltransferase (EC 2.1.1.163); 2-methoxy-6-polyprenyl-1,4-benzoquinol methylase (EC 2.1.1.201). Genes: ubiE (EH243_03235, A0A430KUQ1)
  a 2-demethylmenaquinol + S-adenosyl-L-methionine = a menaquinol + S-adenosyl-L-homocysteine + H(+) [RHEA:42640]
  a 2-methoxy-6-(all-trans-polyprenyl)benzene-1,4-diol + S-adenosyl-L-methionine = a 5-methoxy-2-methyl-3-(all-trans-polyprenyl)benzene-1,4-diol + S-adenosyl-L-homocysteine + H(+) [RHEA:28286]
